Organism: Solanum melongena
Source: PlantRegMap (part 2 of 2)
Method: promoter scan with the factor's binding motif, no further support

Genes with the motif in their promoter, continued:
Sme2.5_02664.1_g00005.1, Sme2.5_03017.1_g00002.1, Sme2.5_02680.1_g00007.1, Sme2.5_05240.1_g00006.1, Sme2.5_01894.1_g00008.1, Sme2.5_02967.1_g00001.1, Sme2.5_00021.1_g00019.1, Sme2.5_01010.1_g00002.1, Sme2.5_17600.1_g00002.1, Sme2.5_00826.1_g00006.1, Sme2.5_13805.1_g00002.1, Sme2.5_02926.1_g00003.1, Sme2.5_00368.1_g00016.1, Sme2.5_01465.1_g00004.1, Sme2.5_10312.1_g00001.1, Sme2.5_02998.1_g00003.1, Sme2.5_05459.1_g00004.1, Sme2.5_04759.1_g00001.1, Sme2.5_19309.1_g00001.1, Sme2.5_05357.1_g00008.1, Sme2.5_13523.1_g00002.1, Sme2.5_16850.1_g00002.1, Sme2.5_11353.1_g00002.1, Sme2.5_00814.1_g00004.1, Sme2.5_03564.1_g00006.1,
Sme2.5_06839.1_g00005.1, Sme2.5_00096.1_g00001.1, Sme2.5_04158.1_g00008.1, Sme2.5_05964.1_g00004.1, Sme2.5_10116.1_g00002.1, Sme2.5_02643.1_g00001.1, Sme2.5_19092.1_g00001.1, Sme2.5_17419.1_g00001.1, Sme2.5_05635.1_g00004.1, Sme2.5_00396.1_g00008.1, Sme2.5_04723.1_g00004.1, Sme2.5_06986.1_g00005.1, Sme2.5_17469.1_g00001.1, Sme2.5_00352.1_g00013.1, Sme2.5_01532.1_g00007.1, Sme2.5_00344.1_g00011.1, Sme2.5_05831.1_g00005.1, Sme2.5_19470.1_g00001.1, Sme2.5_03792.1_g00006.1, Sme2.5_06189.1_g00008.1, Sme2.5_07016.1_g00003.1, Sme2.5_01506.1_g00002.1, Sme2.5_00718.1_g00005.1, Sme2.5_07881.1_g00003.1, Sme2.5_10391.1_g00005.1,
Sme2.5_00556.1_g00005.1, Sme2.5_01542.1_g00002.1, Sme2.5_07541.1_g00002.1, Sme2.5_02059.1_g00006.1, Sme2.5_00226.1_g00009.1, Sme2.5_09346.1_g00001.1, Sme2.5_01766.1_g00004.1, Sme2.5_01787.1_g00010.1, Sme2.5_09296.1_g00001.1, Sme2.5_01292.1_g00006.1, Sme2.5_05816.1_g00004.1, Sme2.5_00845.1_g00004.1, Sme2.5_02079.1_g00002.1, Sme2.5_00070.1_g00015.1, Sme2.5_00209.1_g00017.1, Sme2.5_02562.1_g00003.1, Sme2.5_12924.1_g00003.1, Sme2.5_04192.1_g00002.1, Sme2.5_01144.1_g00007.1, Sme2.5_03161.1_g00003.1, Sme2.5_00237.1_g00013.1, Sme2.5_06282.1_g00002.1, Sme2.5_11247.1_g00002.1, Sme2.5_02037.1_g00002.1, Sme2.5_03981.1_g00003.1,
Sme2.5_15498.1_g00001.1, Sme2.5_04053.1_g00004.1, Sme2.5_02621.1_g00001.1, Sme2.5_06673.1_g00004.1, Sme2.5_03321.1_g00001.1, Sme2.5_00460.1_g00013.1, Sme2.5_02773.1_g00004.1, Sme2.5_00072.1_g00001.1, Sme2.5_03514.1_g00005.1, Sme2.5_03546.1_g00001.1, Sme2.5_02609.1_g00004.1, Sme2.5_00077.1_g00002.1, Sme2.5_04258.1_g00003.1, Sme2.5_08571.1_g00002.1, Sme2.5_05683.1_g00002.1, Sme2.5_03681.1_g00006.1, Sme2.5_09469.1_g00001.1, Sme2.5_04483.1_g00006.1, Sme2.5_02004.1_g00006.1, Sme2.5_05790.1_g00005.1, Sme2.5_15817.1_g00002.1, Sme2.5_08463.1_g00001.1, Sme2.5_03603.1_g00002.1, Sme2.5_21953.1_g00002.1, Sme2.5_00857.1_g00015.1,
Sme2.5_00033.1_g00021.1, Sme2.5_01396.1_g00010.1, Sme2.5_03700.1_g00001.1, Sme2.5_13150.1_g00002.1, Sme2.5_01540.1_g00006.1, Sme2.5_00459.1_g00004.1, Sme2.5_26108.1_g00001.1, Sme2.5_04890.1_g00002.1, Sme2.5_08800.1_g00004.1, Sme2.5_00731.1_g00001.1, Sme2.5_02935.1_g00002.1, Sme2.5_01535.1_g00008.1, Sme2.5_03197.1_g00001.1, Sme2.5_00264.1_g00006.1, Sme2.5_09138.1_g00002.1, Sme2.5_08365.1_g00005.1, Sme2.5_01282.1_g00009.1, Sme2.5_03359.1_g00001.1, Sme2.5_11767.1_g00003.1, Sme2.5_04214.1_g00002.1, Sme2.5_03564.1_g00005.1, Sme2.5_02850.1_g00002.1, Sme2.5_02075.1_g00008.1, Sme2.5_00349.1_g00010.1, Sme2.5_14375.1_g00002.1,
Sme2.5_14977.1_g00001.1, Sme2.5_07092.1_g00001.1, Sme2.5_02732.1_g00007.1, Sme2.5_11326.1_g00002.1, Sme2.5_02998.1_g00002.1, Sme2.5_12228.1_g00002.1, Sme2.5_00735.1_g00011.1, Sme2.5_00915.1_g00006.1, Sme2.5_04665.1_g00004.1, Sme2.5_02734.1_g00004.1, Sme2.5_02594.1_g00008.1, Sme2.5_09893.1_g00004.1, Sme2.5_01059.1_g00005.1, Sme2.5_01589.1_g00002.1, Sme2.5_11902.1_g00003.1, Sme2.5_00660.1_g00003.1, Sme2.5_09446.1_g00003.1, Sme2.5_19270.1_g00001.1, Sme2.5_00182.1_g00011.1, Sme2.5_00280.1_g00016.1, Sme2.5_08624.1_g00002.1, Sme2.5_12574.1_g00004.1, Sme2.5_00951.1_g00011.1, Sme2.5_09952.1_g00001.1, Sme2.5_01954.1_g00005.1,
Sme2.5_03007.1_g00003.1, Sme2.5_17680.1_g00001.1, Sme2.5_07944.1_g00003.1, Sme2.5_00230.1_g00013.1, Sme2.5_13324.1_g00002.1, Sme2.5_01073.1_g00010.1, Sme2.5_01402.1_g00006.1, Sme2.5_12457.1_g00003.1, Sme2.5_16761.1_g00001.1, Sme2.5_10250.1_g00001.1, Sme2.5_07000.1_g00001.1, Sme2.5_03961.1_g00004.1, Sme2.5_05120.1_g00001.1, Sme2.5_15834.1_g00001.1, Sme2.5_01084.1_g00006.1, Sme2.5_00202.1_g00017.1, Sme2.5_00956.1_g00011.1, Sme2.5_01244.1_g00002.1, Sme2.5_02835.1_g00005.1, Sme2.5_16251.1_g00001.1, Sme2.5_10886.1_g00002.1, Sme2.5_11628.1_g00003.1, Sme2.5_01385.1_g00010.1, Sme2.5_00640.1_g00002.1, Sme2.5_01961.1_g00004.1,
Sme2.5_01165.1_g00003.1, Sme2.5_04726.1_g00002.1, Sme2.5_13126.1_g00001.1, Sme2.5_06726.1_g00004.1, Sme2.5_08422.1_g00002.1, Sme2.5_02426.1_g00005.1, Sme2.5_02054.1_g00003.1, Sme2.5_12841.1_g00001.1, Sme2.5_10440.1_g00003.1, Sme2.5_00252.1_g00011.1, Sme2.5_01072.1_g00002.1, Sme2.5_01171.1_g00008.1, Sme2.5_06196.1_g00001.1, Sme2.5_20257.1_g00001.1, Sme2.5_03703.1_g00001.1, Sme2.5_06919.1_g00005.1, Sme2.5_04621.1_g00006.1, Sme2.5_22194.1_g00001.1, Sme2.5_04464.1_g00006.1, Sme2.5_00779.1_g00012.1, Sme2.5_09271.1_g00001.1, Sme2.5_03347.1_g00012.1, Sme2.5_06358.1_g00002.1, Sme2.5_06651.1_g00003.1, Sme2.5_03136.1_g00003.1,
Sme2.5_24216.1_g00001.1, Sme2.5_02738.1_g00008.1, Sme2.5_00665.1_g00003.1, Sme2.5_21212.1_g00001.1, Sme2.5_00642.1_g00003.1, Sme2.5_12023.1_g00001.1, Sme2.5_01366.1_g00005.1, Sme2.5_11825.1_g00002.1, Sme2.5_00201.1_g00006.1, Sme2.5_00212.1_g00025.1, Sme2.5_08441.1_g00002.1, Sme2.5_06214.1_g00005.1, Sme2.5_13864.1_g00001.1, Sme2.5_00817.1_g00005.1, Sme2.5_02213.1_g00011.1, Sme2.5_10087.1_g00002.1, Sme2.5_00420.1_g00012.1, Sme2.5_00656.1_g00014.1, Sme2.5_00903.1_g00011.1, Sme2.5_12308.1_g00003.1, Sme2.5_02840.1_g00001.1, Sme2.5_00937.1_g00003.1, Sme2.5_00084.1_g00009.1, Sme2.5_30820.1_g00001.1, Sme2.5_04625.1_g00004.1,
Sme2.5_17600.1_g00001.1, Sme2.5_01118.1_g00007.1, Sme2.5_23893.1_g00002.1, Sme2.5_00552.1_g00005.1, Sme2.5_05974.1_g00006.1, Sme2.5_02675.1_g00002.1, Sme2.5_07552.1_g00005.1, Sme2.5_03118.1_g00001.1, Sme2.5_00845.1_g00003.1, Sme2.5_00018.1_g00001.1, Sme2.5_05620.1_g00003.1, Sme2.5_00089.1_g00005.1, Sme2.5_09973.1_g00002.1, Sme2.5_09293.1_g00002.1, Sme2.5_08250.1_g00001.1, Sme2.5_04169.1_g00004.1, Sme2.5_02125.1_g00004.1, Sme2.5_01303.1_g00009.1, Sme2.5_05801.1_g00001.1, Sme2.5_00257.1_g00009.1, Sme2.5_25841.1_g00002.1, Sme2.5_04193.1_g00002.1, Sme2.5_07145.1_g00004.1, Sme2.5_11414.1_g00003.1, Sme2.5_00049.1_g00018.1,
Sme2.5_02440.1_g00004.1, Sme2.5_01265.1_g00009.1, Sme2.5_04669.1_g00006.1, Sme2.5_00399.1_g00011.1, Sme2.5_05162.1_g00001.1, Sme2.5_02372.1_g00003.1, Sme2.5_00278.1_g00002.1, Sme2.5_06761.1_g00003.1, Sme2.5_02329.1_g00001.1, Sme2.5_00974.1_g00001.1, Sme2.5_04036.1_g00007.1, Sme2.5_11474.1_g00002.1, Sme2.5_05376.1_g00009.1, Sme2.5_15793.1_g00001.1, Sme2.5_02831.1_g00009.1, Sme2.5_08587.1_g00001.1, Sme2.5_08816.1_g00002.1, Sme2.5_01344.1_g00005.1, Sme2.5_03112.1_g00008.1, Sme2.5_11685.1_g00002.1, Sme2.5_01722.1_g00004.1, Sme2.5_04509.1_g00002.1, Sme2.5_05566.1_g00001.1, Sme2.5_02683.1_g00002.1, Sme2.5_00297.1_g00020.1,
Sme2.5_08839.1_g00002.1, Sme2.5_03693.1_g00003.1, Sme2.5_01502.1_g00006.1, Sme2.5_00984.1_g00010.1, Sme2.5_02209.1_g00004.1, Sme2.5_03719.1_g00001.1, Sme2.5_00422.1_g00014.1, Sme2.5_14247.1_g00002.1, Sme2.5_00501.1_g00002.1, Sme2.5_05648.1_g00003.1, Sme2.5_02009.1_g00005.1, Sme2.5_08590.1_g00004.1, Sme2.5_08092.1_g00003.1, Sme2.5_02016.1_g00005.1, Sme2.5_26720.1_g00001.1, Sme2.5_03183.1_g00002.1, Sme2.5_02759.1_g00002.1, Sme2.5_00288.1_g00012.1, Sme2.5_00722.1_g00001.1, Sme2.5_00002.1_g00017.1, Sme2.5_10807.1_g00001.1, Sme2.5_01449.1_g00001.1, Sme2.5_09890.1_g00002.1, Sme2.5_00658.1_g00002.1, Sme2.5_00007.1_g00010.1,
Sme2.5_13925.1_g00001.1, Sme2.5_00236.1_g00021.1, Sme2.5_06171.1_g00008.1, Sme2.5_02367.1_g00001.1, Sme2.5_02149.1_g00008.1, Sme2.5_03535.1_g00005.1, Sme2.5_01791.1_g00004.1, Sme2.5_04399.1_g00003.1, Sme2.5_06578.1_g00002.1, Sme2.5_04521.1_g00001.1, Sme2.5_10698.1_g00002.1, Sme2.5_02282.1_g00006.1, Sme2.5_03866.1_g00002.1, Sme2.5_01722.1_g00003.1, Sme2.5_18965.1_g00002.1, Sme2.5_05565.1_g00003.1, Sme2.5_08186.1_g00003.1, Sme2.5_01156.1_g00002.1, Sme2.5_20219.1_g00001.1, Sme2.5_06974.1_g00002.1, Sme2.5_02857.1_g00012.1, Sme2.5_00053.1_g00013.1, Sme2.5_06910.1_g00004.1, Sme2.5_05449.1_g00002.1, Sme2.5_01454.1_g00010.1,
Sme2.5_06357.1_g00001.1, Sme2.5_00889.1_g00002.1, Sme2.5_02744.1_g00008.1, Sme2.5_01953.1_g00009.1, Sme2.5_00697.1_g00001.1, Sme2.5_01962.1_g00004.1, Sme2.5_00439.1_g00002.1, Sme2.5_15013.1_g00002.1, Sme2.5_08293.1_g00001.1, Sme2.5_01344.1_g00006.1, Sme2.5_10868.1_g00001.1, Sme2.5_09301.1_g00002.1, Sme2.5_00475.1_g00003.1, Sme2.5_03483.1_g00007.1, Sme2.5_05901.1_g00004.1, Sme2.5_11289.1_g00002.1, Sme2.5_00690.1_g00004.1, Sme2.5_04149.1_g00005.1, Sme2.5_03099.1_g00005.1, Sme2.5_02213.1_g00002.1, Sme2.5_08037.1_g00004.1, Sme2.5_03264.1_g00009.1, Sme2.5_08036.1_g00002.1, Sme2.5_10468.1_g00005.1, Sme2.5_00763.1_g00013.1,
Sme2.5_02314.1_g00006.1, Sme2.5_02824.1_g00006.1, Sme2.5_03012.1_g00003.1, Sme2.5_01495.1_g00011.1, Sme2.5_00016.1_g00023.1, Sme2.5_02717.1_g00001.1, Sme2.5_04677.1_g00004.1, Sme2.5_08576.1_g00003.1, Sme2.5_11708.1_g00004.1, Sme2.5_02555.1_g00008.1, Sme2.5_00112.1_g00005.1, Sme2.5_03970.1_g00004.1, Sme2.5_00055.1_g00013.1, Sme2.5_17358.1_g00001.1, Sme2.5_02151.1_g00017.1, Sme2.5_24612.1_g00001.1, Sme2.5_02096.1_g00003.1, Sme2.5_03794.1_g00002.1, Sme2.5_09166.1_g00003.1, Sme2.5_04771.1_g00010.1, Sme2.5_03839.1_g00009.1, Sme2.5_15259.1_g00001.1, Sme2.5_01110.1_g00004.1, Sme2.5_02837.1_g00003.1, Sme2.5_10084.1_g00003.1,
Sme2.5_10199.1_g00002.1, Sme2.5_03061.1_g00014.1, Sme2.5_03478.1_g00002.1, Sme2.5_01133.1_g00003.1, Sme2.5_01753.1_g00010.1, Sme2.5_06534.1_g00003.1, Sme2.5_00166.1_g00005.1, Sme2.5_05449.1_g00006.1, Sme2.5_01821.1_g00003.1, Sme2.5_00372.1_g00012.1, Sme2.5_02536.1_g00007.1, Sme2.5_08804.1_g00001.1, Sme2.5_09227.1_g00002.1, Sme2.5_02495.1_g00012.1, Sme2.5_03758.1_g00008.1, Sme2.5_06244.1_g00002.1, Sme2.5_20440.1_g00001.1, Sme2.5_04847.1_g00003.1, Sme2.5_04292.1_g00003.1, Sme2.5_16123.1_g00003.1, Sme2.5_04472.1_g00006.1, Sme2.5_06238.1_g00001.1, Sme2.5_20505.1_g00001.1, Sme2.5_15347.1_g00002.1, Sme2.5_03618.1_g00006.1,
Sme2.5_22691.1_g00003.1, Sme2.5_01709.1_g00009.1, Sme2.5_04214.1_g00006.1, Sme2.5_05659.1_g00002.1, Sme2.5_01849.1_g00003.1, Sme2.5_10570.1_g00002.1, Sme2.5_08008.1_g00001.1, Sme2.5_08003.1_g00001.1, Sme2.5_02156.1_g00004.1, Sme2.5_09092.1_g00003.1, Sme2.5_05130.1_g00002.1, Sme2.5_13610.1_g00001.1, Sme2.5_04341.1_g00001.1, Sme2.5_05841.1_g00005.1, Sme2.5_00078.1_g00004.1, Sme2.5_00040.1_g00005.1, Sme2.5_18137.1_g00001.1, Sme2.5_04678.1_g00003.1, Sme2.5_09231.1_g00001.1, Sme2.5_13126.1_g00005.1, Sme2.5_00511.1_g00007.1, Sme2.5_09226.1_g00001.1, Sme2.5_00899.1_g00005.1, Sme2.5_03500.1_g00006.1, Sme2.5_05647.1_g00002.1,
Sme2.5_33126.1_g00001.1, Sme2.5_14631.1_g00001.1, Sme2.5_06614.1_g00003.1, Sme2.5_01264.1_g00008.1, Sme2.5_08790.1_g00002.1, Sme2.5_02220.1_g00002.1, Sme2.5_03297.1_g00005.1, Sme2.5_01176.1_g00013.1, Sme2.5_03004.1_g00006.1, Sme2.5_18037.1_g00002.1, Sme2.5_06307.1_g00005.1, Sme2.5_01054.1_g00005.1, Sme2.5_00031.1_g00015.1, Sme2.5_02502.1_g00001.1, Sme2.5_17539.1_g00001.1, Sme2.5_07835.1_g00002.1, Sme2.5_06952.1_g00002.1, Sme2.5_01084.1_g00007.1, Sme2.5_02095.1_g00007.1, Sme2.5_01409.1_g00004.1, Sme2.5_00915.1_g00007.1, Sme2.5_10884.1_g00004.1, Sme2.5_20357.1_g00001.1, Sme2.5_02158.1_g00005.1, Sme2.5_11385.1_g00002.1,
Sme2.5_01244.1_g00003.1, Sme2.5_00065.1_g00019.1, Sme2.5_15071.1_g00002.1, Sme2.5_07057.1_g00004.1, Sme2.5_00456.1_g00001.1, Sme2.5_11006.1_g00002.1, Sme2.5_01958.1_g00003.1, Sme2.5_05494.1_g00003.1, Sme2.5_04681.1_g00003.1, Sme2.5_02158.1_g00010.1, Sme2.5_02888.1_g00002.1, Sme2.5_09954.1_g00001.1, Sme2.5_15809.1_g00001.1, Sme2.5_11465.1_g00003.1, Sme2.5_02647.1_g00003.1, Sme2.5_01935.1_g00009.1, Sme2.5_05987.1_g00001.1, Sme2.5_03361.1_g00002.1, Sme2.5_09760.1_g00004.1, Sme2.5_17570.1_g00002.1, Sme2.5_04293.1_g00005.1, Sme2.5_10908.1_g00001.1, Sme2.5_00931.1_g00002.1, Sme2.5_15787.1_g00001.1, Sme2.5_09442.1_g00001.1,
Sme2.5_04216.1_g00001.1, Sme2.5_08089.1_g00003.1, Sme2.5_19972.1_g00001.1, Sme2.5_00172.1_g00016.1, Sme2.5_06789.1_g00004.1, Sme2.5_01262.1_g00007.1, Sme2.5_05445.1_g00004.1, Sme2.5_16451.1_g00001.1, Sme2.5_07610.1_g00004.1, Sme2.5_09753.1_g00002.1, Sme2.5_08602.1_g00002.1, Sme2.5_02397.1_g00010.1, Sme2.5_13499.1_g00001.1, Sme2.5_02484.1_g00003.1, Sme2.5_08613.1_g00002.1, Sme2.5_00299.1_g00015.1, Sme2.5_08485.1_g00002.1, Sme2.5_02740.1_g00002.1, Sme2.5_05222.1_g00002.1, Sme2.5_03856.1_g00006.1, Sme2.5_07183.1_g00001.1, Sme2.5_08486.1_g00002.1, Sme2.5_04689.1_g00001.1, Sme2.5_00001.1_g00039.1, Sme2.5_11242.1_g00005.1,
Sme2.5_01695.1_g00006.1, Sme2.5_01551.1_g00007.1, Sme2.5_12357.1_g00001.1, Sme2.5_11186.1_g00003.1, Sme2.5_13734.1_g00002.1, Sme2.5_00632.1_g00014.1, Sme2.5_09930.1_g00002.1, Sme2.5_21062.1_g00001.1, Sme2.5_05831.1_g00002.1, Sme2.5_02959.1_g00002.1, Sme2.5_00953.1_g00002.1, Sme2.5_06566.1_g00004.1, Sme2.5_12898.1_g00001.1, Sme2.5_04071.1_g00003.1, Sme2.5_11120.1_g00003.1, Sme2.5_06778.1_g00003.1, Sme2.5_12117.1_g00001.1, Sme2.5_00154.1_g00012.1, Sme2.5_02951.1_g00003.1, Sme2.5_02874.1_g00005.1, Sme2.5_04084.1_g00005.1, Sme2.5_11910.1_g00002.1, Sme2.5_01674.1_g00002.1, Sme2.5_15649.1_g00005.1, Sme2.5_00154.1_g00011.1,
Sme2.5_00714.1_g00001.1, Sme2.5_19357.1_g00001.1, Sme2.5_06739.1_g00004.1, Sme2.5_00965.1_g00001.1, Sme2.5_02778.1_g00002.1, Sme2.5_08810.1_g00001.1, Sme2.5_09676.1_g00003.1, Sme2.5_09060.1_g00001.1, Sme2.5_00340.1_g00006.1, Sme2.5_03356.1_g00006.1, Sme2.5_04930.1_g00004.1, Sme2.5_00718.1_g00007.1, Sme2.5_03189.1_g00003.1, Sme2.5_01688.1_g00003.1, Sme2.5_21725.1_g00001.1, Sme2.5_02571.1_g00015.1, Sme2.5_00559.1_g00005.1, Sme2.5_12031.1_g00004.1, Sme2.5_02014.1_g00007.1, Sme2.5_05595.1_g00005.1, Sme2.5_10418.1_g00003.1, Sme2.5_03270.1_g00001.1, Sme2.5_02734.1_g00003.1, Sme2.5_04102.1_g00014.1, Sme2.5_01786.1_g00007.1,
Sme2.5_28003.1_g00001.1, Sme2.5_00341.1_g00002.1, Sme2.5_26705.1_g00001.1, Sme2.5_03616.1_g00008.1, Sme2.5_05376.1_g00008.1, Sme2.5_01377.1_g00003.1, Sme2.5_16504.1_g00002.1, Sme2.5_03129.1_g00013.1, Sme2.5_14190.1_g00001.1, Sme2.5_05002.1_g00003.1, Sme2.5_07409.1_g00001.1, Sme2.5_04854.1_g00007.1, Sme2.5_04214.1_g00003.1, Sme2.5_00007.1_g00001.1, Sme2.5_13469.1_g00001.1, Sme2.5_02302.1_g00006.1, Sme2.5_10011.1_g00001.1, Sme2.5_04477.1_g00007.1, Sme2.5_10861.1_g00003.1, Sme2.5_01502.1_g00011.1, Sme2.5_04207.1_g00005.1, Sme2.5_00394.1_g00012.1, Sme2.5_12760.1_g00001.1, Sme2.5_00326.1_g00009.1, Sme2.5_04382.1_g00004.1,
Sme2.5_00542.1_g00011.1, Sme2.5_10223.1_g00002.1, Sme2.5_06261.1_g00002.1, Sme2.5_02815.1_g00006.1, Sme2.5_01310.1_g00009.1, Sme2.5_00510.1_g00007.1, Sme2.5_02897.1_g00004.1, Sme2.5_00381.1_g00012.1, Sme2.5_00756.1_g00008.1, Sme2.5_00326.1_g00010.1, Sme2.5_01183.1_g00023.1, Sme2.5_14533.1_g00002.1, Sme2.5_06007.1_g00001.1, Sme2.5_01505.1_g00005.1, Sme2.5_00695.1_g00005.1, Sme2.5_00042.1_g00018.1, Sme2.5_10084.1_g00002.1, Sme2.5_08515.1_g00004.1, Sme2.5_00039.1_g00016.1, Sme2.5_29867.1_g00001.1, Sme2.5_05957.1_g00001.1, Sme2.5_24080.1_g00001.1, Sme2.5_03375.1_g00001.1, Sme2.5_00233.1_g00011.1, Sme2.5_06267.1_g00005.1,
Sme2.5_05807.1_g00005.1, Sme2.5_00435.1_g00007.1, Sme2.5_01286.1_g00006.1, Sme2.5_11899.1_g00002.1, Sme2.5_05262.1_g00004.1, Sme2.5_16123.1_g00002.1, Sme2.5_00886.1_g00007.1, Sme2.5_00442.1_g00016.1, Sme2.5_06003.1_g00003.1, Sme2.5_07060.1_g00001.1, Sme2.5_02348.1_g00003.1, Sme2.5_25241.1_g00002.1, Sme2.5_00056.1_g00009.1, Sme2.5_01600.1_g00006.1, Sme2.5_01444.1_g00005.1, Sme2.5_01283.1_g00010.1, Sme2.5_03240.1_g00009.1, Sme2.5_00015.1_g00003.1, Sme2.5_16302.1_g00001.1, Sme2.5_08821.1_g00002.1, Sme2.5_04026.1_g00001.1, Sme2.5_09725.1_g00001.1, Sme2.5_05444.1_g00002.1, Sme2.5_02568.1_g00008.1, Sme2.5_05213.1_g00003.1,
Sme2.5_00639.1_g00007.1, Sme2.5_07145.1_g00005.1, Sme2.5_00712.1_g00003.1, Sme2.5_02890.1_g00007.1, Sme2.5_00297.1_g00015.1, Sme2.5_02555.1_g00005.1, Sme2.5_03400.1_g00001.1, Sme2.5_13114.1_g00001.1, Sme2.5_09810.1_g00004.1, Sme2.5_15248.1_g00001.1, Sme2.5_07307.1_g00003.1, Sme2.5_11486.1_g00002.1, Sme2.5_03596.1_g00006.1, Sme2.5_14690.1_g00001.1, Sme2.5_05346.1_g00003.1, Sme2.5_00408.1_g00012.1, Sme2.5_00678.1_g00015.1, Sme2.5_12667.1_g00005.1, Sme2.5_02654.1_g00002.1, Sme2.5_03560.1_g00006.1, Sme2.5_01185.1_g00005.1, Sme2.5_01444.1_g00006.1, Sme2.5_00212.1_g00006.1, Sme2.5_04651.1_g00005.1, Sme2.5_24343.1_g00001.1,
Sme2.5_04169.1_g00005.1, Sme2.5_02071.1_g00008.1, Sme2.5_00153.1_g00008.1, Sme2.5_02548.1_g00003.1, Sme2.5_07559.1_g00003.1, Sme2.5_03836.1_g00004.1, Sme2.5_08426.1_g00002.1, Sme2.5_02252.1_g00003.1, Sme2.5_00186.1_g00017.1, Sme2.5_01888.1_g00006.1, Sme2.5_01281.1_g00006.1, Sme2.5_05223.1_g00004.1, Sme2.5_02452.1_g00002.1, Sme2.5_01833.1_g00004.1, Sme2.5_00328.1_g00034.1, Sme2.5_00799.1_g00012.1, Sme2.5_04755.1_g00002.1, Sme2.5_00091.1_g00001.1, Sme2.5_06238.1_g00003.1, Sme2.5_01128.1_g00005.1, Sme2.5_04771.1_g00011.1, Sme2.5_19773.1_g00001.1, Sme2.5_09786.1_g00002.1, Sme2.5_01248.1_g00004.1, Sme2.5_09469.1_g00004.1,
Sme2.5_00722.1_g00011.1, Sme2.5_01453.1_g00003.1, Sme2.5_02103.1_g00007.1, Sme2.5_03840.1_g00003.1, Sme2.5_00120.1_g00010.1, Sme2.5_05887.1_g00005.1, Sme2.5_10100.1_g00002.1, Sme2.5_15234.1_g00002.1, Sme2.5_02176.1_g00007.1, Sme2.5_02404.1_g00004.1, Sme2.5_02639.1_g00010.1, Sme2.5_23335.1_g00002.1, Sme2.5_03758.1_g00002.1, Sme2.5_02609.1_g00003.1, Sme2.5_00040.1_g00013.1, Sme2.5_01555.1_g00003.1, Sme2.5_08457.1_g00001.1, Sme2.5_00539.1_g00002.1, Sme2.5_08518.1_g00002.1, Sme2.5_02967.1_g00006.1, Sme2.5_02861.1_g00005.1, Sme2.5_00213.1_g00012.1, Sme2.5_08702.1_g00001.1, Sme2.5_10069.1_g00001.1, Sme2.5_14213.1_g00001.1,
Sme2.5_00670.1_g00001.1, Sme2.5_02205.1_g00005.1, Sme2.5_10141.1_g00002.1, Sme2.5_06452.1_g00003.1, Sme2.5_02272.1_g00007.1, Sme2.5_00054.1_g00006.1, Sme2.5_05453.1_g00005.1, Sme2.5_11902.1_g00004.1, Sme2.5_08157.1_g00004.1, Sme2.5_00171.1_g00002.1, Sme2.5_08598.1_g00001.1, Sme2.5_26332.1_g00001.1, Sme2.5_01178.1_g00002.1, Sme2.5_00056.1_g00010.1, Sme2.5_00571.1_g00006.1, Sme2.5_04507.1_g00005.1, Sme2.5_00186.1_g00011.1, Sme2.5_02897.1_g00002.1, Sme2.5_18404.1_g00003.1, Sme2.5_01656.1_g00014.1, Sme2.5_00416.1_g00012.1, Sme2.5_19738.1_g00001.1, Sme2.5_21088.1_g00002.1, Sme2.5_18404.1_g00002.1, Sme2.5_03644.1_g00002.1,
Sme2.5_08135.1_g00002.1, Sme2.5_09705.1_g00002.1, Sme2.5_04665.1_g00001.1, Sme2.5_15435.1_g00001.1, Sme2.5_01790.1_g00005.1, Sme2.5_02195.1_g00012.1, Sme2.5_00642.1_g00005.1, Sme2.5_01270.1_g00015.1, Sme2.5_19784.1_g00001.1, Sme2.5_01944.1_g00013.1, Sme2.5_01196.1_g00011.1, Sme2.5_09050.1_g00003.1, Sme2.5_06383.1_g00005.1, Sme2.5_00654.1_g00011.1, Sme2.5_01542.1_g00001.1, Sme2.5_03835.1_g00006.1, Sme2.5_14472.1_g00001.1, Sme2.5_00965.1_g00011.1, Sme2.5_13258.1_g00002.1, Sme2.5_01487.1_g00002.1, Sme2.5_01212.1_g00002.1, Sme2.5_03174.1_g00004.1, Sme2.5_00154.1_g00013.1, Sme2.5_00137.1_g00019.1, Sme2.5_08889.1_g00002.1,
Sme2.5_01044.1_g00011.1

Regulon: Sme2.5_02712.1_g00007.1 targets
